Carbohydrate-active enzymes of one genome, by CAZy family (locus or protein name [GenBank protein]).
Glycoside Hydrolases (GH) in 1 proteins; Carbohydrate-Binding Modules (CBM) in 1 proteins

GH90
  ORF [AHK61502.1]
CBM50
  ORF [AHK61369.1]

Name of this entry: Salmonella phage vB_SalM_SJ2.